TRNA-queuosine biosynthesis in Marinococcus luteus

Class: tRNA modification. Proteins placed by automatic annotation (unreviewed entries).

Member: preQ1 synthase (EC 1.7.1.13). Genes: queF (SAMN05421781_2060, A0A1H2VF36)
  7-aminomethyl-7-carbaguanine + 2 NADP(+) = 7-cyano-7-carbaguanine + 2 NADPH + 3 H(+) [RHEA:13409]
Member: tRNA-guanosine(34) preQ1 transglycosylase (EC 2.4.2.29). Genes: tgt (SAMN05421781_1065, A0A1H2S7C6)
  7-aminomethyl-7-carbaguanine + guanosine(34) in tRNA = 7-aminomethyl-7-carbaguanosine(34) in tRNA + guanine [RHEA:24104]
Member: S-adenosylmethionine:tRNA ribosyltransferase-isomerase (EC 2.4.99.17). Genes: queA (SAMN05421781_1066, A0A1H2S8Z2)
  7-aminomethyl-7-carbaguanosine(34) in tRNA + S-adenosyl-L-methionine = epoxyqueuosine(34) in tRNA + adenine + L-methionine + 2 H(+) [RHEA:32155]
Member: epoxyqueuosine reductase (EC 1.17.99.6). Genes: queG (SAMN05421781_1117, A0A1H2SDY2)
  epoxyqueuosine(34) in tRNA + AH2 = queuosine(34) in tRNA + A + H2O [RHEA:32159]
